# Mismatch repair - Proteus appendicitidis
KEGG pathway papp03430
Organism: Proteus appendicitidis (Prokaryotes > Bacteria > Enterobacteria > Proteus)
Genes are placed on KEGG's reference pathway by orthology. The organism may not use every step.
Only part of this genome's gene assignments is listed here.
Class: Genetic Information Processing > Replication and repair

Genes:
sbcB (QQS39_06900): exodeoxyribonuclease I [K01141; EC 3.1.11.1]
ligA (QQS39_12860): DNA ligase (NAD+) [K01972; EC 6.5.1.2]
dnaE (QQS39_15035): DNA polymerase III subunit alpha [K02337; EC 2.7.7.7]
dnaN (QQS39_00010): DNA polymerase III subunit beta [K02338; EC 2.7.7.7]
holA (QQS39_05205): DNA polymerase III subunit delta [K02340; EC 2.7.7.7]
holB (QQS39_06995): DNA polymerase III subunit delta' [K02341; EC 2.7.7.7]
dnaQ (QQS39_04320): DNA polymerase III subunit epsilon [K02342; EC 2.7.7.7]
dnaX (QQS39_03865): DNA polymerase III subunit gamma/tau [K02343; EC 2.7.7.7]
QQS39_06570: DNA polymerase III subunit theta [K02345; EC 2.7.7.7]
QQS39_11310: DNA polymerase III subunit theta [K02345; EC 2.7.7.7]
QQS39_11420: DNA polymerase III subunit theta [K02345; EC 2.7.7.7]
ssb (QQS39_07140): single-strand DNA-binding protein [K03111]
ssb1 (QQS39_16845): single-strand DNA-binding protein [K03111]
mutS (QQS39_14825): DNA mismatch repair protein MutS [K03555]
mutL (QQS39_01410): DNA mismatch repair protein MutL [K03572]
mutH (QQS39_13935): DNA mismatch repair protein MutH [K03573]
xseA (QQS39_10985): exodeoxyribonuclease VII large subunit [K03601; EC 3.1.11.6]
xseB (QQS39_03645): exodeoxyribonuclease VII small subunit [K03602; EC 3.1.11.6]
uvrD (QQS39_01290): ATP-dependent DNA helicase UvrD/PcrA/SRS2 [K03657; EC 5.6.2.4]
recJ (QQS39_13575): single-stranded-DNA-specific exonuclease [K07462; EC 3.1.-.-]
